Organism: Pseudodesulfovibrio alkaliphilus. Proteins placed by automatic annotation (unreviewed entries).

Sub-pathway: chorismate from D-erythrose 4-phosphate and phosphoenolpyruvate
Step 3 of 7: 3-dehydroquinate dehydratase (EC 4.2.1.10). Genes: aroQ (GKC30_11610, A0A7K1KQA7)
  3-dehydroquinate = 3-dehydroshikimate + H2O [RHEA:21096]
Step 4 of 7: shikimate dehydrogenase (NADP(+)) (EC 1.1.1.25). Genes: aroE (GKC30_07710, A0A7K1KN55)
  shikimate + NADP(+) = 3-dehydroshikimate + NADPH + H(+) [RHEA:17737]
Step 5 of 7: shikimate kinase (EC 2.7.1.71). Genes: aroK (GKC30_03050, A0A7K1KKR8), aroL (GKC30_04620, A0A7K1KLF9)
  shikimate + ATP = 3-phosphoshikimate + ADP + H(+) [RHEA:13121]
Step 6 of 7: 3-phosphoshikimate 1-carboxyvinyltransferase (EC 2.5.1.19). Genes: aroA (GKC30_13405, A0A7K1KRX8)
  3-phosphoshikimate + phosphoenolpyruvate = 5-O-(1-carboxyvinyl)-3-phosphoshikimate + phosphate [RHEA:21256]
Step 7 of 7: chorismate synthase (EC 4.2.3.5). Genes: aroC (GKC30_04625, A0A7K1KLH6)
  5-O-(1-carboxyvinyl)-3-phosphoshikimate = chorismate + phosphate [RHEA:21020]

Pathway: chorismate biosynthesis (metabolic intermediate biosynthesis) in Pseudodesulfovibrio alkaliphilus.
